Organism: Spirodela polyrhiza
Source: MapMan bin assignment (MapMan store resource 545)

Genes assigned to this bin (1):
- yp_006280943.1

MapMan bin: Cellular respiration > oxidative phosphorylation > ATP synthase complex > membrane MF0 subcomplex > subunit a
Identifier: 2.4.6.1.1
Parent bin: Cellular respiration > oxidative phosphorylation > ATP synthase complex > membrane MF0 subcomplex
